One subsystem of AGORA2 Lactobacillus salivarius ERR2221323, a genome-scale metabolic model of Lactobacillus salivarius ERR2221323, version 2.01: 5 reactions and 5 genes.
Reactions are grouped by the subsystem they have in other AGORA2 strains.

- CoA + H+ + Hydroxymethylglutaryl-CoA <=> Acetoacetyl-CoA + Acetyl-CoA + H2O in the cytoplasm. Hydroxymethylglutaryl CoA synthase (EC 2.3.3.10), encoded by ERR2221323.contigs.RAST.CDS.1238.
- ATP + (R)-mevalonate => (R)-5-phosphonatomevalonate(3-) + ADP + H+ in the cytoplasm. Mevalonate Kinase (ATP) Cytosol, encoded by ERR2221323.contigs.RAST.CDS.1783.
- (R)-5-phosphonatomevalonate(3-) + ATP => (R)-5-Diphosphomevalonate + ADP in the cytoplasm. Phosphomevalonate Kinase, Cytosol, encoded by ERR2221323.contigs.RAST.CDS.1781.
- (R)-5-Diphosphomevalonate + ATP => ADP + CO2 + Isopentenyl diphosphate + phosphate in the cytoplasm. Diphosphomevalonate Decarboxylase, Cytosol, encoded by ERR2221323.contigs.RAST.CDS.1782.
- Isopentenyl diphosphate <=> Dimethylallyl diphosphate in the cytoplasm. Isopentenyl-Diphosphate D-Isomerase (EC 5.3.3.2), encoded by ERR2221323.contigs.RAST.CDS.1780.

Subsystem: Squalene and cholesterol synthesis